Organism: Nitratiruptor tergarcus DSM 16512. Proteins placed by automatic annotation (unreviewed entries).

Sub-pathway: chorismate from D-erythrose 4-phosphate and phosphoenolpyruvate
Step 2 of 7: 3-dehydroquinate synthase (EC 4.2.3.4). Genes: aroB (SAMN05660197_1685, A0A1W1WVV3)
  7-phospho-2-dehydro-3-deoxy-D-arabino-heptonate = 3-dehydroquinate + phosphate [RHEA:21968]
Step 3 of 7: 3-dehydroquinate dehydratase (EC 4.2.1.10). Genes: aroQ (SAMN05660197_0906, A0A1W1WS06)
  3-dehydroquinate = 3-dehydroshikimate + H2O [RHEA:21096]
Step 4 of 7: shikimate dehydrogenase (NADP(+)) (EC 1.1.1.25). Genes: aroE (SAMN05660197_1165, A0A1W1WSQ4)
  shikimate + NADP(+) = 3-dehydroshikimate + NADPH + H(+) [RHEA:17737]
Step 5 of 7: shikimate kinase (EC 2.7.1.71). Genes: aroK (SAMN05660197_1741, A0A1W1WUJ5)
  shikimate + ATP = 3-phosphoshikimate + ADP + H(+) [RHEA:13121]
Step 6 of 7: 3-phosphoshikimate 1-carboxyvinyltransferase (EC 2.5.1.19). Genes: aroA (SAMN05660197_1138, A0A1W1WSP5)
  3-phosphoshikimate + phosphoenolpyruvate = 5-O-(1-carboxyvinyl)-3-phosphoshikimate + phosphate [RHEA:21256]
Step 7 of 7: chorismate synthase (EC 4.2.3.5). Genes: aroC (SAMN05660197_0681, A0A1W1WRF2)
  5-O-(1-carboxyvinyl)-3-phosphoshikimate = chorismate + phosphate [RHEA:21020]

Pathway: chorismate biosynthesis (metabolic intermediate biosynthesis) in Nitratiruptor tergarcus DSM 16512.
